NADH dehydrogenase in Aliarcobacter butzleri RM4018

Genome GCF_000014025.1 (Campylobacterota); 14 of 15 orthologous groups present.

- NuoB, NADH:ubiquinone oxidoreductase 20 kD subunit (chain B) or related Fe-S oxidoreductase (COG0377; EC 7.1.1.2): ABU_RS01570 (WP_004510372.1, 171 aa)
  a ubiquinone + NADH + 5 H(+)(in) = a ubiquinol + NAD(+) + 4 H(+)(out)
- NuoD, NADH:ubiquinone oxidoreductase 49 kD subunit (chain D) (COG0649; EC 7.1.1.2): ABU_RS01565 (WP_012012152.1, 544 aa)
  a ubiquinone + NADH + 5 H(+)(in) = a ubiquinol + NAD(+) + 4 H(+)(out)
- NuoK, NADH:ubiquinone oxidoreductase subunit 11 or 4L (chain K) (COG0713; EC 7.1.1.2): ABU_RS01525 (WP_004510363.1, 103 aa)
  a ubiquinone + NADH + 5 H(+)(in) = a ubiquinol + NAD(+) + 4 H(+)(out)
- NuoA, NADH:ubiquinone oxidoreductase subunit 3 (chain A) (COG0838; EC 7.1.1.2): ABU_RS01575 (WP_004510373.1, 120 aa)
  a ubiquinone + NADH + 5 H(+)(in) = a ubiquinol + NAD(+) + 4 H(+)(out)
- NuoJ, NADH:ubiquinone oxidoreductase subunit 6 (chain J) (COG0839; EC 7.1.1.2): ABU_RS01530 (WP_004510364.1, 173 aa)
  a ubiquinone + NADH + 5 H(+)(in) = a ubiquinol + NAD(+) + 4 H(+)(out)
- NuoC, NADH:ubiquinone oxidoreductase 27 kD subunit (chain C) (COG0852; EC 7.1.1.2): ABU_RS01565 (WP_012012152.1, 544 aa)
  a ubiquinone + NADH + 5 H(+)(in) = a ubiquinol + NAD(+) + 4 H(+)(out)
- NuoH, NADH:ubiquinone oxidoreductase subunit 1 (chain H) (COG1005; EC 7.1.1.2): ABU_RS01540 (WP_012012149.1, 424 aa)
  a ubiquinone + NADH + 5 H(+)(in) = a ubiquinol + NAD(+) + 4 H(+)(out)
- NuoN, NADH:ubiquinone oxidoreductase subunit 2 (chain N) (COG1007; EC 7.1.1.2): ABU_RS01510 (WP_012012146.1, 506 aa)
  a ubiquinone + NADH + 5 H(+)(in) = a ubiquinol + NAD(+) + 4 H(+)(out)
- NuoM, NADH:ubiquinone oxidoreductase subunit 4 (chain M) (COG1008; EC 7.1.1.2): ABU_RS01515 (WP_012012147.1, 495 aa)
  a ubiquinone + NADH + 5 H(+)(in) = a ubiquinol + NAD(+) + 4 H(+)(out)
- NuoL, Membrane H+-translocase/NADH:ubiquinone oxidoreductase subunit 5 (chain L)/Multisubunit Na+/H+ antiporter, MnhA subunit (COG1009; EC 7.1.1.2): ABU_RS01520 (WP_012012148.1, 628 aa)
  a ubiquinone + NADH + 5 H(+)(in) = a ubiquinol + NAD(+) + 4 H(+)(out)
- NuoG, NADH dehydrogenase/NADH:ubiquinone oxidoreductase 75 kD subunit (chain G) (COG1034; EC 7.1.1.2): ABU_RS01545 (WP_012012150.1, 478 aa)
  a ubiquinone + NADH + 5 H(+)(in) = a ubiquinol + NAD(+) + 4 H(+)(out)
- NuoI, Formate hydrogenlyase subunit 6/NADH:ubiquinone oxidoreductase 23 kD subunit (chain I) (COG1143; EC 7.1.1.2): ABU_RS01535 (WP_004510365.1, 166 aa), ABU_RS09120 (WP_004511204.1, 84 aa)
  a ubiquinone + NADH + 5 H(+)(in) = a ubiquinol + NAD(+) + 4 H(+)(out)
- NuoF, NADH:ubiquinone oxidoreductase, NADH-binding 51 kD subunit (chain F) (COG1894; EC 7.1.1.2): ABU_RS01555 (WP_012012151.1, 416 aa)
  a ubiquinone + NADH + 5 H(+)(in) = a ubiquinol + NAD(+) + 4 H(+)(out)
- NuoE, NADH:ubiquinone oxidoreductase 24 kD subunit (chain E) (COG1905; EC 7.1.1.2): ABU_RS01560 (WP_004510370.1, 161 aa)
  a ubiquinone + NADH + 5 H(+)(in) = a ubiquinol + NAD(+) + 4 H(+)(out)
Not found in this genome: NDUFA12 (COG3761)
